A KEGG organism pathway
Organism: Lentibacillus amyloliquefaciens (Prokaryotes > Bacteria > Bacilli > Lentibacillus)
Projected from a reference pathway through KEGG orthologs, so not all of it need apply to this organism.

Genes
* AOX59_17005: alpha-mannosidase [K01191; EC 3.2.1.24]
* AOX59_16010: hypothetical protein [K23989; EC 3.2.1.96]

The pathway described above: Other glycan degradation - Lentibacillus amyloliquefaciens
KEGG pathway lao00511
Class: Metabolism > Glycan biosynthesis and metabolism
